# Acylcarnitine nona-3,6-dienedioylcarnitine (SMP0123446, PW124902)

Organism: Homo sapiens
Category: Metabolite Pathway / Metabolic

## Reactions among these elements
1. Malonyl-CoA => Acetyl-CoA + Carbon dioxide; catalyst: Malonyl-CoA decarboxylase, mitochondrial (MLYCD)
2. Acetyl-CoA + L-Carnitine <=> L-Acetylcarnitine + Coenzyme A; catalyst: Carnitine O-acetyltransferase (CRAT)
3. L-Acetylcarnitine + L-Carnitine => Acetyl-CoA + Coenzyme A; catalyst: Carnitine O-acetyltransferase (CRAT)
4. Acetyl-CoA => Malonyl-CoA; catalyst: Acetyl-CoA carboxylase 1 (ACACA)

## Proteins
Carnitine O-palmitoyltransferase 1, liver isoform (CPT1A, P50416); Long-chain fatty acid transport protein 1 (SLC27A1, Q6PCB7); Mitochondrial carnitine/acylcarnitine carrier protein (SLC25A20, O43772); Long-chain-fatty-acid--CoA ligase 1 (ACSL1, P33121); Acetyl-CoA carboxylase 1 (ACACA, Q13085); Malonyl-CoA decarboxylase, mitochondrial (MLYCD, O95822); Carnitine O-palmitoyltransferase 2, mitochondrial (CPT2, P23786); Carnitine O-acetyltransferase (CRAT, P43155); Transporter

## Genes in the diagram
SLC22A5

## Compounds and other labels in the diagram
Acetyl-CoA; Adenosine monophosphate; Adenosine triphosphate; Biotin; Carbon dioxide; Coenzyme A; Fatty Acids; L-Acetylcarnitine; L-Carnitine; Magnesium; Malonyl-CoA; Manganese; Pyrophosphate

## Summary
nona-3,6-dienedioylcarnitine is an acylcarnitine. The general role of acylcarnitines is to transport acyl-groups, organic acids and fatty acids, from the cytoplasm into the mitochondria so that they can be broken down to produce energy. As part of this process, nona-3,6-dienedioic acid is first transported into the cell via the long-chain fatty acid transport protein 1 (FATP1). Once inside the cell it undergoes a reaction to form an acyl-CoA derivative called nona-3,6-dienedioyl-CoA. This reaction is facilitated by the long-chain fatty-acid CoA ligase 1 protein, which adds a CoA moiety to appropriate acyl groups. Many acyl-CoA groups will then further react with other zwitterionic compounds such as carnitine (to form acylcarnitines) and amino acids (to form acyl amides). The carnitine needed to form acylcarnitines inside the cell is transported into the cell by the organic cation/carnitine transporter 2. In forming an acylcarnitine derivative, nona-3,6-dienedioyl-CoA reacts with L-carnitine to form nona-3,6-dienedioylcarnitine. This reaction is catalyzed by carnitine O-palmitoyltransferase. This enzyme resides in the mitochondrial outer membrane. While this reaction takes place, the nona-3,6-dienedioylcarnitine is moved into the mitochondrial intermembrane space. Following the reaction, the newly synthesized acylcarnitine is transported into the mitochondrial matrix by a mitochondrial carnitine/acylcarnitine carrier protein found in the mitochondrial inner membrane. Once in the matrix, nona-3,6-dienedioylcarnitine can react with the carnitine O-palmitoyltransferase 2 enzyme found in the mitochondrial inner membrane to once again form nona-3,6-dienedioyl-CoA and L-carnitine. nona-3,6-dienedioyl-CoA then enters into the mitochondrial beta-oxidation pathway to form aceytl-CoA. Acetyl-CoA can go on to enter the TCA cycle, or it can react with L-carnitine to form L-acetylcarnitine in a reaction catalyzed by Carnitine O-acetyltransferase. This reaction can occur in both directions, and L-acetylcarnitine and CoA can react to form acetyl-CoA and L-carnitine in certain circumstances. Finally, acetyl-CoA in the cytosol can be catalyzed by acetyl-CoA carboxylase 1 to form malonyl-CoA, which inhibits the action of carnitine O-palmitoyltransferase 1, thereby preventing nona-3,6-dienedioylcarnitine from forming and thereby preventing it from being transported into the mitochondria.

## References
PMID 1607358, PMID 8584017, PMID 14702039, PMID 12189492, PMID 7892212